MapMan bin: Chromatin organisation > nucleosome remodeling > SWI/SNF chromatin remodeling complexes > BAF-type modules
Species: Elaeis guineensis
Database: MapMan bin assignment (PLAZA 5.0)
Identifier: 12.4.1.2
Parent bin: Chromatin organisation > nucleosome remodeling > SWI/SNF chromatin remodeling complexes
Child terms with annotated genes: Chromatin organisation > nucleosome remodeling > SWI/SNF chromatin remodeling complexes > BAF-type modules > component AN3/GIF (2); Chromatin organisation > nucleosome remodeling > SWI/SNF chromatin remodeling complexes > BAF-type modules > component BRD (6); Chromatin organisation > nucleosome remodeling > SWI/SNF chromatin remodeling complexes > BAF-type modules > component BCL7B (2); Chromatin organisation > nucleosome remodeling > SWI/SNF chromatin remodeling complexes > BAF-type modules > component GLTSCR (1)

Chromatin organisation > nucleosome remodeling > SWI/SNF chromatin remodeling complexes > BAF-type modules > component AN3/GIF (2):
- p5.00_sc00487_p0001
- p5.00_sc00027_p0020

Chromatin organisation > nucleosome remodeling > SWI/SNF chromatin remodeling complexes > BAF-type modules > component BRD (6):
p5.00_sc00014_p0186, p5.00_sc00038_p0056, p5.00_sc00098_p0018, p5.00_sc00107_p0016, p5.00_sc00667_p0001, p5.00_sc21233_p0001

Chromatin organisation > nucleosome remodeling > SWI/SNF chromatin remodeling complexes > BAF-type modules > component BCL7B (2):
- p5.00_sc00096_p0078
- p5.00_sc00020_p0201

Chromatin organisation > nucleosome remodeling > SWI/SNF chromatin remodeling complexes > BAF-type modules > component GLTSCR (1):
- p5.00_sc00057_p0019
